# Cell wall organisation > hemicellulose > arabinogalactan > biosynthesis > beta-1,6-galactosyltransferase

Organism: Oryza sativa ssp. japonica
Source: MapMan bin assignment (PLAZA 5.0)

Genes assigned to this bin (3):
- LOC4336343 (sialyltransferase-like protein 3)
- LOC4325058 (sialyltransferase-like protein 1)
- LOC4351518 (sialyltransferase-like protein 2)

Identifier: 21.2.5.1.2
Parent bin: Cell wall organisation > hemicellulose > arabinogalactan > biosynthesis
